Organism: Saltatorellus ferox. Proteins placed by automatic annotation (unreviewed entries).

Sub-pathway: L-kynurenine from L-tryptophan
Step 1 of 2: tryptophan 2,3-dioxygenase (EC 1.13.11.11). Genes: kynA (Poly30_51450, A0A518EZR7)
  L-tryptophan + O2 = N-formyl-L-kynurenine [RHEA:24536]

Pathway: L-tryptophan degradation via kynurenine pathway (amino-acid degradation) in Saltatorellus ferox.
